Glycine and Serine Metabolism in Enteractinococcus helveticum UASWS1574
Subsystem of EMBL GEMs Enteractinococcus helveticum UASWS1574, a genome-scale metabolic model of Enteractinococcus helveticum UASWS1574. It holds 8 reactions and 8 genes.
The model file names no subsystems; reactions are grouped by the subsystem or pathway that their identifiers have in BiGG, VMH, KEGG or MetaCyc, so a group may be only a fragment of its pathway.

reaction | equation | compartment | EC | gene rule | PMID
D-serine dehydrogenase | NADP+ + D-Serine <=> 2-Aminomalonate semialdehyde + H+ + NADPH | cytosol | - | WP_043058408.1 | -
L-serine dehydrogenase | NADP+ + L-Serine <=> 2-Aminomalonate semialdehyde + H+ + NADPH | cytosol | 1.1.1.276 | WP_043058408.1 | -
Phosphoglycerate dehydrogenase | 3-Phospho-D-glycerate + NAD+ => 3-Phosphohydroxypyruvate + H+ + NADH | cytosol | 1.1.1.95 | WP_043057043.1 | -
Phosphoserine transaminase | 3-Phosphohydroxypyruvate + L-Glutamate => 2-Oxoglutarate + O-Phospho-L-serine | cytosol | 2.6.1.52 | WP_043057506.1 | -
Phosphoserine phosphatase (L-serine) | H2O + O-Phospho-L-serine => Phosphate + L-Serine | cytosol | 3.1.3.3 | WP_043058280.1 | -
Glycine hydroxymethyltransferase, reversible | L-Serine + 5,6,7,8-Tetrahydrofolate <=> Glycine + H2O + 5,10-Methylenetetrahydrofolate | cytosol | 2.1.2.1 | WP_043057476.1 or WP_043058799.1 | -
Glycine C-acetyltransferase | Acetyl-CoA + Glycine <=> L-2-Amino-3-oxobutanoate + CoA | cytosol | 2.3.1.37 | - | -
L-serine deaminase | L-Serine => Ammonium + Pyruvate | cytosol | 4.3.1.19 | WP_043057441.1 or WP_043058796.1 | -